# Citrate cycle (TCA cycle) - Ruminococcus champanellensis
KEGG pathway rch00020
Organism: Ruminococcus champanellensis (Prokaryotes > Bacteria > Clostridia > Ruminococcus)
Derived from the reference map by orthology, which does not show that the pathway is active here.
Only part of this genome's gene assignments is listed here.
Class: Metabolism > Carbohydrate metabolism

Citrate cycle, first carbon oxidation, oxaloacetate => 2-oxoglutarate (module M00010, complete in this genome)
(1) Oxaloacetate + Acetyl-CoA <=> Citrate. Reaction R00351.
(2) Citrate <=> Isocitrate. Reaction R01325 then R01900 or R01324.
(3) Isocitrate => 2-Oxoglutarate. Isocitrate + NADP+ <=> Oxalosuccinate + NADPH + H+ (R01899, EC 1.1.1.42). Catalysed by isocitrate dehydrogenase: RUM_21030. Then: Oxalosuccinate <=> 2-Oxoglutarate + CO2 (R00268, EC 1.1.1.42). Catalysed by isocitrate dehydrogenase: RUM_21030. Alternatively: Isocitrate + NADP+ <=> 2-Oxoglutarate + CO2 + NADPH + H+ (R00267, EC 1.1.1.42). Catalysed by isocitrate dehydrogenase: RUM_21030.

Further reactions
2-Oxoglutarate <=> Succinyl-CoA. 2 Reduced ferredoxin + Succinyl-CoA + CO2 + 2 H+ <=> 2 Oxidized ferredoxin + 2-Oxoglutarate + CoA (R01197, EC 1.2.7.11, 1.2.7.3). Catalysed by 2-oxoglutarate/2-oxoacid ferredoxin oxidoreductase subunit beta: RUM_20980; 2-oxoglutarate ferredoxin oxidoreductase subunit delta: RUM_21000; 2-oxoglutarate ferredoxin oxidoreductase subunit gamma: RUM_20970.
Fumarate <=> (S)-Malate. (S)-Malate <=> Fumarate + H2O (R01082, EC 4.2.1.2). Catalysed by fumarate hydratase, class II: RUM_10950.
Pyruvate <=> Acetyl-CoA. 2 Reduced ferredoxin + Acetyl-CoA + CO2 + 2 H+ <=> 2 Oxidized ferredoxin + Pyruvate + CoA (R01196, EC 1.2.7.1, 1.2.7.11). Catalysed by 2-oxoglutarate/2-oxoacid ferredoxin oxidoreductase subunit beta: RUM_20980; pyruvate-ferredoxin/flavodoxin oxidoreductase: RUM_22060.
Oxaloacetate => Phosphoenolpyruvate. GTP + Oxaloacetate <=> GDP + Phosphoenolpyruvate + CO2 (R00431, EC 4.1.1.32). Catalysed by phosphoenolpyruvate carboxykinase (GTP): RUM_22700.
Oxaloacetate => Phosphoenolpyruvate. ITP + Oxaloacetate <=> IDP + Phosphoenolpyruvate + CO2 (R00726, EC 4.1.1.32). Catalysed by phosphoenolpyruvate carboxykinase (GTP): RUM_22700.

Modules complete in this genome
Citrate cycle, first carbon oxidation, oxaloacetate => 2-oxoglutarate (M00010)
Pyruvate oxidation, pyruvate => acetyl-CoA (M00307)
